1,4-dihydroxy-2-naphthoate biosynthesis in Rathayibacter caricis DSM 15933

Class: Quinol/quinone metabolism. Proteins placed by automatic annotation (unreviewed entries).

Sub-pathway: 1,4-dihydroxy-2-naphthoate from chorismate
Step 2 of 7: 2-succinyl-5-enolpyruvyl-6-hydroxy-3-cyclohexene-1-carboxylic-acid synthase (EC 2.2.1.9). Genes: menD (C1I63_01040, A0A2T4UPV9)
  isochorismate + 2-oxoglutarate + H(+) = 5-enolpyruvoyl-6-hydroxy-2-succinyl-cyclohex-3-ene-1-carboxylate + CO2 [RHEA:25593]
Step 4 of 7: o-succinylbenzoate synthase (EC 4.2.1.113). Genes: menC (C1I63_01095, A0A2T4UPX5)
  (1R,6R)-6-hydroxy-2-succinyl-cyclohexa-2,4-diene-1-carboxylate = 2-succinylbenzoate + H2O [RHEA:10196]
Step 6 of 7: 1,4-dihydroxy-2-naphthoyl-CoA synthase (EC 4.1.3.36). Genes: menB (C1I63_01065, A0A2T4UPY1)
  2-succinylbenzoyl-CoA + H(+) = 1,4-dihydroxy-2-naphthoyl-CoA + H2O [RHEA:26562]
